# Pentose phosphate pathway - Desulfosporosinus orientis
KEGG pathway dor00030
Organism: Desulfosporosinus orientis (Prokaryotes > Bacteria > Clostridia > Desulfosporosinus)
Derived from the reference map by orthology, which does not show that the pathway is active here.
Class: Metabolism > Carbohydrate metabolism

[Pentose phosphate pathway, non-oxidative phase, fructose-6P => ribose-5P (module M00007, complete in this genome)]
(1) D-Fructose 6-phosphate + D-Glyceraldehyde 3-phosphate <=> D-Erythrose 4-phosphate + D-Xylulose 5-phosphate (R01067, EC 2.2.1.1). Catalysed by transketolase: Desor_5491, Desor_5492.
(2) D-Erythrose 4-phosphate + D-Fructose 6-phosphate <=> Sedoheptulose 7-phosphate + D-Glyceraldehyde 3-phosphate. Sedoheptulose 7-phosphate + D-Glyceraldehyde 3-phosphate <=> D-Erythrose 4-phosphate + D-Fructose 6-phosphate (R08575, EC 2.2.1.2). Catalysed by transaldolase: Desor_5542.
(3) Sedoheptulose 7-phosphate + D-Glyceraldehyde 3-phosphate <=> D-Ribose 5-phosphate + D-Xylulose 5-phosphate (R01641, EC 2.2.1.1). Catalysed by transketolase: Desor_5491, Desor_5492.
(4) D-Xylulose 5-phosphate <=> D-Ribulose 5-phosphate. D-Ribulose 5-phosphate <=> D-Xylulose 5-phosphate (R01529, EC 5.1.3.1). Catalysed by ribulose-phosphate 3-epimerase: Desor_4724.
(5) D-Ribulose 5-phosphate <=> D-Ribose 5-phosphate. D-Ribose 5-phosphate <=> D-Ribulose 5-phosphate (R01056, EC 5.3.1.6). Catalysed by ribose 5-phosphate isomerase B: Desor_5533.

[Pentose phosphate pathway (Pentose phosphate cycle) (module M00004, partly present)]
(1) beta-D-Glucose 6-phosphate => D-Glucono-1,5-lactone 6-phosphate. Reaction R02736 or R10907. No gene is listed for this step.
(2) D-Glucono-1,5-lactone 6-phosphate => 6-Phospho-D-gluconate. Reaction R02035. No gene is listed for this step.
(3) 6-Phospho-D-gluconate => D-Ribulose 5-phosphate. Reaction R01528 or R10221. No gene is listed for this step.
(4) D-Ribulose 5-phosphate <=> D-Xylulose 5-phosphate. Reaction R01529 (Desor_4724), as in step 4 of module M00007.
(5) From the product of step 3: D-Ribulose 5-phosphate <=> D-Ribose 5-phosphate. Reaction R01056 (Desor_5533), as in step 5 of module M00007.
(6) D-Ribose 5-phosphate + D-Xylulose 5-phosphate <=> Sedoheptulose 7-phosphate + D-Glyceraldehyde 3-phosphate. Reaction R01641 (Desor_5491, Desor_5492), as in step 3 of module M00007.
(7) Sedoheptulose 7-phosphate + D-Glyceraldehyde 3-phosphate <=> D-Erythrose 4-phosphate + D-Fructose 6-phosphate. Reaction R08575 (Desor_5542), as in step 2 of module M00007.
(8) D-Erythrose 4-phosphate + D-Xylulose 5-phosphate <=> D-Fructose 6-phosphate + D-Glyceraldehyde 3-phosphate. Reaction R01067 (Desor_5491, Desor_5492), as in step 1 of module M00007.
(9) D-Fructose 6-phosphate <=> alpha-D-Glucose 6-phosphate. alpha-D-Glucose 6-phosphate <=> D-Fructose 6-phosphate (R13199, EC 5.3.1.9). Catalysed by glucose-6-phosphate isomerase: Desor_3356.
(10) alpha-D-Glucose 6-phosphate <=> beta-D-Glucose 6-phosphate (R02739, EC 5.3.1.9). Catalysed by glucose-6-phosphate isomerase: Desor_3356.

[Formaldehyde assimilation, ribulose monophosphate pathway (module M00345, partly present)]
(1) D-Ribulose 5-phosphate + Formaldehyde <=> D-arabino-Hex-3-ulose 6-phosphate. Reaction R05338. No gene is listed for this step.
(2) D-arabino-Hex-3-ulose 6-phosphate <=> D-Fructose 6-phosphate. Reaction R05339. No gene is listed for this step.
(3) D-Fructose 6-phosphate => D-Fructose 1,6-bisphosphate. ATP + D-Fructose 6-phosphate <=> ADP + D-Fructose 1,6-bisphosphate (R00756, EC 2.7.1.11). Catalysed by 6-phosphofructokinase 1: Desor_3357; ATP-dependent phosphofructokinase / diphosphate-dependent phosphofructokinase: Desor_0732.
(4) D-Fructose 1,6-bisphosphate <=> D-Glyceraldehyde 3-phosphate. D-Fructose 1,6-bisphosphate <=> Glycerone phosphate + D-Glyceraldehyde 3-phosphate (R01068, EC 4.1.2.13). Catalysed by fructose-bisphosphate aldolase, class II: Desor_5543.

[Further reactions]
* D-Ribose 5-phosphate <=> 5-Phospho-alpha-D-ribose 1-diphosphate. ATP + D-Ribose 5-phosphate <=> AMP + 5-Phospho-alpha-D-ribose 1-diphosphate (R01049, EC 2.7.6.1). Catalysed by ribose-phosphate pyrophosphokinase: Desor_0058.
* D-Glyceraldehyde => D-Glycerate. D-Glyceraldehyde + H2O + Oxidized ferredoxin <=> D-Glycerate + H+ + Reduced ferredoxin (R08571, EC 1.2.7.5). Catalysed by aldehyde:ferredoxin oxidoreductase: Desor_1169, Desor_1285, Desor_2516, Desor_2521, Desor_3072.
* D-Fructose 6-phosphate <=> D-Fructose 1,6-bisphosphate. Diphosphate + D-Fructose 6-phosphate <=> Orthophosphate + D-Fructose 1,6-bisphosphate (R00764, EC 2.7.1.90). Catalysed by ATP-dependent phosphofructokinase / diphosphate-dependent phosphofructokinase: Desor_0732.
* D-Fructose 1,6-bisphosphate => D-Fructose 6-phosphate. D-Fructose 1,6-bisphosphate + H2O <=> D-Fructose 6-phosphate + Orthophosphate (R00762, EC 3.1.3.11). Catalysed by fructose-1,6-bisphosphatase II: Desor_5541.
* alpha-D-Glucose 6-phosphate <=> beta-D-Fructose 6-phosphate (R02740, EC 5.3.1.9). Catalysed by glucose-6-phosphate isomerase: Desor_3356.
* D-Gluconic acid <=> 2-Keto-D-gluconic acid. D-Gluconic acid + NADP+ <=> 2-Keto-D-gluconic acid + NADPH + H+ (R01739, EC 1.1.1.215). Catalysed by glyoxylate/hydroxypyruvate/2-ketogluconate reductase: Desor_3030.
* D-Ribose <=> D-Ribose 5-phosphate. ATP + D-Ribose <=> ADP + D-Ribose 5-phosphate (R01051, EC 2.7.1.15). Catalysed by ribokinase: Desor_0585.
* alpha-D-Ribose 1-phosphate <=> D-Ribose 5-phosphate (R01057, EC 5.4.2.2, 5.4.2.7). Catalysed by phosphoglucomutase: Desor_3292; phosphopentomutase: Desor_1066.
* 2-Deoxy-D-ribose 1-phosphate <=> 2-Deoxy-D-ribose 5-phosphate (R02749, EC 5.4.2.7). Catalysed by phosphopentomutase: Desor_1066.
* 2-Deoxy-D-ribose 5-phosphate <=> D-Glyceraldehyde 3-phosphate. 2-Deoxy-D-ribose 5-phosphate <=> D-Glyceraldehyde 3-phosphate + Acetaldehyde (R01066, EC 4.1.2.4). Catalysed by deoxyribose-phosphate aldolase: Desor_4993.
* Deoxyribose <=> 2-Deoxy-D-ribose 5-phosphate. 2-Deoxy-D-ribose 5-phosphate + ADP <=> Deoxyribose + ATP (R02750, EC 2.7.1.15). Catalysed by ribokinase: Desor_0585.

[Modules complete in this genome]
* PRPP biosynthesis, ribose-5P => PRPP (M00005)
* Pentose phosphate pathway, non-oxidative phase, fructose-6P => ribose-5P (M00007)
